Flp/Tad pili in Thermanaeromonas toyohensis ToBE

Genome GCF_900176005.1 (Clostridia); 8 of 12 orthologous groups present.

- CpaA, Flp/Tad pilus assembly peptidase CpaA/TadV (COG4960): B9A14_RS05765 (WP_084664667.1, 153 aa), B9A14_RS07690 (WP_084665132.1, 185 aa)
- CpaB, Flp/Tad pilus assembly protein CpaB/RcpC (COG3745): B9A14_RS05750 (WP_084664661.1, 247 aa), B9A14_RS06655 (WP_084664952.1, 222 aa), B9A14_RS07625 (WP_084665119.1, 231 aa), B9A14_RS07695 (WP_172839086.1, 258 aa)
- CpaE, Flp/Tad pilus assembly ATPase CpaE/TadZ, contains N-terminal REC/TadZ_N domain (COG4963): B9A14_RS05745 (WP_084664659.1, 413 aa)
- CpaF, Flp/Tad pilus assembly ATPase CpaF/TadA (COG4962): B9A14_RS05740 (WP_084664657.1, 441 aa), B9A14_RS06660 (WP_157109800.1, 406 aa), B9A14_RS07635 (WP_084665121.1, 453 aa), B9A14_RS07700 (WP_084665134.1, 450 aa)
- Flp, Flp/Tad pilus pilin protein Flp (COG3847): B9A14_RS05770 (WP_084664669.1, 55 aa)
- TadB, Flp/Tad pilus assembly platform protein TadB (COG4965): B9A14_RS05730 (WP_084664653.1, 305 aa), B9A14_RS05735 (WP_084664655.1, 322 aa), B9A14_RS06665 (WP_084664954.1, 288 aa), B9A14_RS07640 (WP_084665122.1, 300 aa), B9A14_RS07705 (WP_157109846.1, 242 aa)
- TadC, Flp/Tad pilus assembly platform protein TadC (COG2064): B9A14_RS06670 (WP_172839060.1, 273 aa), B9A14_RS07655 (WP_172839085.1, 258 aa), B9A14_RS07710 (WP_084665136.1, 178 aa)
- TadE, Flp/Tad pilus assembly protein TadE/TadG (TadG includes C-terminal von Willebrand factor A (vWFA) domain) (COG4961): B9A14_RS05755 (WP_084664663.1, 306 aa), B9A14_RS07615 (WP_084667081.1, 137 aa)
Not found in this genome: CpaC (COG4964), RcpB (COG6008), TadD (COG5010), TadF (COG6007)
